phytochromobilin biosynthesis

Organism: Zea mays M37W
Source: MaizeGDB_E2P2_M37W E2P2 pathway table (computationally predicted pathway/genome database)

Identifier: PWY-7170
Pathway class: Cofactor, Carrier, and Vitamin Biosynthesis
Linked pathways: protoheme -> heme b biosynthesis I (aerobic)
Evidence in the reference record: experimental
References: PMID 16428602

Summary (from the reference record of this pathway):
Phytochromes are photoreceptors that respond to red and far-red light in photosynthetic organisms. Phytochromes are dimeric proteins with each monomer covalently attached with a bilin chromophore [PMID 16387836, 20534495]. The plant bilin chromophore (3E)-phytochromobilin is synthesized from heme in the chloroplast. The assembly of phytochrome occurs in the cytoplasm. The committed step in phytochromobilin biosynthesis is catalyzed by heme oxygenase (HO). Although HOs with other regiospecificities were known from bacteria and insects, the Arabidopsis HOs were shown to only produce biliverdin (BV) IXalpha isomer from heme [PMID 19860740]. BV is subsequently reduced in plants to (3Z)- and (3E)-phytochromobilin [PMID 7744741]. It's not clear whether the isomerization of (3Z) to (3E)-phytochromobilin is enzyme catalyzed or spontaneous. Different BV reductases with unique double bond specificities found in different organisms divert BV to distinct end products, such as bilirubin in mammals, phycocyanobilin and phycoerythrobilin in cyanobacteria and red algae, and phytochromobilin in plants and green algae [PMID 11283349].

Reactions in order:
1. protoheme + 3 dioxygen + 6 reduced ferredoxin [iron-sulfur] cluster + 8 H+ => biliverdin-IX-α + Fe2+ + carbon monoxide + 6 oxidized ferredoxin [iron-sulfur] cluster + 3 H2O (EC 1.14.15.20; RXN-17523)
   no enzyme is linked to this step in the database
2. biliverdin-IX-α + 2 reduced ferredoxin [iron-sulfur] cluster + 2 H+ => (3Z)-phytochromobilin + 2 oxidized ferredoxin [iron-sulfur] cluster (EC 1.3.7.4; 1.3.7.4-RXN)
   enzyme: phytochromobilin:ferredoxin oxidoreductase, encoded by Zm00032ab379170
3. (3Z)-phytochromobilin => (3E)-phytochromobilin (EC 5.2.1; RXN-13968)
   no enzyme is linked to this step in the database

Genes (1): Zm00032ab379170
